Aeromonas_bestiarum_S14_bc14_testmultiplegenomes (TheMEMOLab/SalmonMicrobialGenomeAtlas_SMGA): Fatty Acid Degradation
Organism: Aeromonas bestiarum
12 reactions and 11 genes.
The model file names no subsystems; reactions are grouped by the subsystem or pathway that their identifiers have in BiGG, VMH, KEGG or MetaCyc, so a group may be only a fragment of its pathway.

1. Acetyl CoA acetyl CoA C acetyltransferase, EC 2.3.1.9
   2 Acetyl-CoA → CoA + Acetoacetyl-CoA  (cytosol)
   Genes: Aeromonas_bestiarum_S14_bc14__testmultiplegenomes.RAST.CDS.2725 or (Aeromonas_bestiarum_S14_bc14__testmultiplegenomes.RAST.CDS.468 or Aeromonas_bestiarum_S14_bc14__testmultiplegenomes.RAST.CDS.2737 or Aeromonas_bestiarum_S14_bc14__testmultiplegenomes.RAST.CDS.2725) or Aeromonas_bestiarum_S14_bc14__testmultiplegenomes.RAST.CDS.2813

2. S 3 Hydroxybutanoyl CoA NAD plus oxidoreductase, EC 1.1.1.211, 1.1.1.35
   NAD+ + (S)-3-Hydroxybutanoyl-CoA ⇌ H+ + NADH + Acetoacetyl-CoA  (cytosol)
   Genes: (Aeromonas_bestiarum_S14_bc14__testmultiplegenomes.RAST.CDS.2738 or Aeromonas_bestiarum_S14_bc14__testmultiplegenomes.RAST.CDS.467) or (Aeromonas_bestiarum_S14_bc14__testmultiplegenomes.RAST.CDS.4396 or Aeromonas_bestiarum_S14_bc14__testmultiplegenomes.RAST.CDS.467 or Aeromonas_bestiarum_S14_bc14__testmultiplegenomes.RAST.CDS.2640 or Aeromonas_bestiarum_S14_bc14__testmultiplegenomes.RAST.CDS.2738)

3. Palmitoyl CoA oxygen 2 oxidoreductase, EC 1.3.3.6, 1.3.8.9, 1.3.99.-
   H+ + FAD + Palmitoyl-CoA (n-C16:0CoA) ⇌ FADH2 + Trans-Hexadec-2-enoyl-CoA  (cytosol)
   Genes: Aeromonas_bestiarum_S14_bc14__testmultiplegenomes.RAST.CDS.1957 or Aeromonas_bestiarum_S14_bc14__testmultiplegenomes.RAST.CDS.2227

4. Glutaryl CoA acceptor 2 3 oxidoreductase decarboxylating, EC 1.3.99.7
   H+ + FAD + Glutaryl-CoA mitochondria → CO2 + FADH2 + Crotonoyl-CoA  (cytosol)
   Genes: Aeromonas_bestiarum_S14_bc14__testmultiplegenomes.RAST.CDS.1957

5. Butanoyl CoA oxygen 2 oxidoreductase, EC 1.3.3.6, 1.3.8.1, 1.3.99.-
   FADH2 + Crotonoyl-CoA → H+ + FAD + Butanoyl-CoA  (cytosol)
   Genes: Aeromonas_bestiarum_S14_bc14__testmultiplegenomes.RAST.CDS.1957

6. S 3 Hydroxybutanoyl CoA hydro lyase, EC 4.2.1.-, 4.2.1.17, 4.2.1.55
   (S)-3-Hydroxybutanoyl-CoA → H2O + Crotonoyl-CoA  (cytosol)
   Genes: (Aeromonas_bestiarum_S14_bc14__testmultiplegenomes.RAST.CDS.467 or Aeromonas_bestiarum_S14_bc14__testmultiplegenomes.RAST.CDS.2738 or Aeromonas_bestiarum_S14_bc14__testmultiplegenomes.RAST.CDS.2640 or Aeromonas_bestiarum_S14_bc14__testmultiplegenomes.RAST.CDS.4396) or Aeromonas_bestiarum_S14_bc14__testmultiplegenomes.RAST.CDS.2656

7. S 3 Hydroxybutanoyl CoA 3 epimerase, EC 5.1.2.3
   (S)-3-Hydroxybutanoyl-CoA ⇌ 3hbcoa_R  (cytosol)
   Genes: Aeromonas_bestiarum_S14_bc14__testmultiplegenomes.RAST.CDS.2738 or Aeromonas_bestiarum_S14_bc14__testmultiplegenomes.RAST.CDS.467

8. Octanoyl CoA oxygen 2 oxidoreductase, EC 1.3.3.6, 1.3.99.-, 1.3.99.13
   H+ + FAD + Octanoyl-CoA (n-C8:0CoA) ⇌ FADH2 + Trans-Oct-2-enoyl-CoA  (cytosol)
   Genes: Aeromonas_bestiarum_S14_bc14__testmultiplegenomes.RAST.CDS.1957 or Aeromonas_bestiarum_S14_bc14__testmultiplegenomes.RAST.CDS.2227

9. Lauroyl CoA acceptor 2 3 oxidoreductase, EC 1.3.3.6, 1.3.99.-, 1.3.99.13
   H+ + FAD + Dodecanoyl-CoA (n-C12:0CoA) ⇌ FADH2 + Trans-Dodec-2-enoyl-CoA  (cytosol)
   Genes: Aeromonas_bestiarum_S14_bc14__testmultiplegenomes.RAST.CDS.1957

10. Tetradecanoyl CoA acceptor 2 3 oxidoreductase, EC 1.3.3.6, 1.3.99.-, 1.3.99.13
   H+ + FAD + Tetradecanoyl-CoA (n-C14:0CoA) ⇌ FADH2 + Trans-Tetradec-2-enoyl-CoA  (cytosol)
   Genes: Aeromonas_bestiarum_S14_bc14__testmultiplegenomes.RAST.CDS.1957 or Aeromonas_bestiarum_S14_bc14__testmultiplegenomes.RAST.CDS.2227

11. Hexanoyl CoA acceptor 2 3 oxidoreductase, EC 1.3.3.6, 1.3.8.1, 1.3.99.-
   H+ + FAD + Hexanoyl-CoA (n-C6:0CoA) ⇌ FADH2 + Trans-Hex-2-enoyl-CoA  (cytosol)
   Genes: Aeromonas_bestiarum_S14_bc14__testmultiplegenomes.RAST.CDS.1957 or Aeromonas_bestiarum_S14_bc14__testmultiplegenomes.RAST.CDS.2227

12. Decanoyl CoA acceptor 2 3 oxidoreductase, EC 1.3.3.6, 1.3.99.-, 1.3.99.13
   H+ + FAD + Decanoyl-CoA (n-C10:0CoA) ⇌ FADH2 + Trans-Dec-2-enoyl-CoA  (cytosol)
   Genes: Aeromonas_bestiarum_S14_bc14__testmultiplegenomes.RAST.CDS.1957 or Aeromonas_bestiarum_S14_bc14__testmultiplegenomes.RAST.CDS.2227

Genes: Aeromonas_bestiarum_S14_bc14__testmultiplegenomes.RAST.CDS.2725, Aeromonas_bestiarum_S14_bc14__testmultiplegenomes.RAST.CDS.468, Aeromonas_bestiarum_S14_bc14__testmultiplegenomes.RAST.CDS.2737, Aeromonas_bestiarum_S14_bc14__testmultiplegenomes.RAST.CDS.2813, Aeromonas_bestiarum_S14_bc14__testmultiplegenomes.RAST.CDS.1957, Aeromonas_bestiarum_S14_bc14__testmultiplegenomes.RAST.CDS.2227, Aeromonas_bestiarum_S14_bc14__testmultiplegenomes.RAST.CDS.2738, Aeromonas_bestiarum_S14_bc14__testmultiplegenomes.RAST.CDS.467, Aeromonas_bestiarum_S14_bc14__testmultiplegenomes.RAST.CDS.4396, Aeromonas_bestiarum_S14_bc14__testmultiplegenomes.RAST.CDS.2640, Aeromonas_bestiarum_S14_bc14__testmultiplegenomes.RAST.CDS.2656